Taurine and hypotaurine metabolism - Edaphobacter sp. 12200R-103
KEGG pathway eda00430
Organism: Edaphobacter sp. 12200R-103 (Prokaryotes > Bacteria > Acidobacteriota > Edaphobacter)
The steps and any description are KEGG's general ones. This genome's genes are matched to them by orthology.
Class: Metabolism > Metabolism of other amino acids

## Reactions
* Acetyl phosphate <=> Acetate. ATP + Acetate <=> ADP + Acetyl phosphate (R00315, EC 2.7.2.1). Catalysed by acetate kinase: GWR55_11520.
* L-Cysteine => 3-Sulfino-L-alanine. L-Cysteine + Oxygen <=> 3-Sulfino-L-alanine (R00893, EC 1.13.11.20). Catalysed by cysteine dioxygenase: GWR55_17870.
* Taurine => 5-L-Glutamyl-taurine. (5-L-Glutamyl)-peptide + Taurine <=> Peptide + 5-L-Glutamyl-taurine (R01687, EC 2.3.2.2). Catalysed by gamma-glutamyltranspeptidase / glutathione hydrolase: ggt (GWR55_15145).
* L-Alanine <=> Pyruvate. L-Alanine + NAD+ + H2O <=> Pyruvate + Ammonia + NADH + H+ (R00396, EC 1.4.1.1). Catalysed by alanine dehydrogenase: ald (GWR55_10505).
